MapMan bin: Protein homeostasis > ubiquitin-proteasome system > N-degron pathways > Ac/N-degron pathway > Doa10 E3 ubiquitin ligase complex > E3 ubiquitin ligase component Doa10
Species: Secale cereale
Database: MapMan bin assignment (PLAZA 5.0)
Identifier: 19.2.1.1.1.1
Parent bin: Protein homeostasis > ubiquitin-proteasome system > N-degron pathways > Ac/N-degron pathway > Doa10 E3 ubiquitin ligase complex

Genes assigned to this bin (6):
GWHGASIY039905, GWHGASIY036575, GWHGASIY005496, GWHGASIY004277, GWHGASIY005515, GWHGASIY005516
